Biosynthesis of unsaturated fatty acids - Vibrio scophthalmi
KEGG pathway vsc01040
Organism: Vibrio scophthalmi (Prokaryotes > Bacteria > other Gammaproteobacteria > Vibrio)
Derived from the reference map by orthology, which does not show that the pathway is active here.
Class: Metabolism > Lipid metabolism

[Reactions]
- Palmitoyl-CoA => Hexadecanoic acid. Palmitoyl-CoA + H2O <=> CoA + Hexadecanoic acid (R01274, EC 3.1.2.2, 3.1.2.20, 3.1.2.-). Catalysed by acyl-CoA thioesterase I: tesA (VSVS12_03776); acyl-CoA thioesterase II: tesB (VSVS12_01300); acyl-CoA thioesterase: yciA (VSVS12_02023).
- Stearoyl-CoA => Oleoyl-CoA. Stearoyl-CoA + 2 Ferrocytochrome b5 + Oxygen + 2 H+ <=> Oleoyl-CoA + 2 Ferricytochrome b5 + 2 H2O (R02222, EC 1.14.19.1). Catalysed by stearoyl-CoA desaturase (Delta-9 desaturase): desC (VSVS12_03799).
- Palmitoyl-CoA => Palmitoleoyl-CoA. Palmitoyl-CoA + 2 Ferrocytochrome b5 + Oxygen + 2 H+ <=> Palmitoleoyl-CoA + 2 Ferricytochrome b5 + 2 H2O (R12173, EC 1.14.19.1). Catalysed by stearoyl-CoA desaturase (Delta-9 desaturase): desC.
